Target: TMEM86B
Organism: Homo sapiens
Evidence: text mining, prediction, high-throughput screens or automatic expansion of pathway diagrams; not curated as such by hand
Identifier: Q8N661
Protein name: Lysoplasmalogenase TMEM86B

Text-mined or predicted regulation:
1. Transcription factors without a cited paper, each regulates transcription of TMEM86B: FOS, GATA2, HNF4A, STAT1, TFAP2C, TP53 [PAZAR, DoRothEA confidence D]; MYNN [ReMap, DoRothEA confidence D]